Glycerol degradation via glycerol kinase pathway in Ectocarpus siliculosus

Class: Polyol metabolism. Proteins placed by automatic annotation (unreviewed entries).

Sub-pathway: sn-glycerol 3-phosphate from glycerol
Step 1 of 1: glycerol kinase (EC 2.7.1.30). Genes: Esi_0131_0080 (D8LEJ8)
  glycerol + ATP = sn-glycerol 3-phosphate + ADP + H(+) [RHEA:21644]
